Multi-process regulation > circadian clock system > core oscillator protein (LHY/CCA1)
Punica granatum, MapMan bin assignment (PLAZA 5.0)

Identifier: 27.1.1
Parent bin: Multi-process regulation > circadian clock system

Genes assigned to this bin (1):
- PGR031G0915
